# Redox homeostasis > thiol-based redox regulation > thioredoxin reductase activities

Organism: Lactuca sativa
Source: MapMan bin assignment (PLAZA 5.0)

Redox homeostasis > thiol-based redox regulation > thioredoxin reductase activities > NADPH-dependent thioredoxin reductase (13):
Lsat_1_v5_gn_1_79261 Lsat_1_v5_gn_3_105861 Lsat_1_v5_gn_3_69141 Lsat_1_v5_gn_4_67481 Lsat_1_v5_gn_5_161241 Lsat_1_v5_gn_5_29040 Lsat_1_v5_gn_5_76481 Lsat_1_v5_gn_6_30000 Lsat_1_v5_gn_7_48821 Lsat_1_v5_gn_7_50380 Lsat_1_v5_gn_8_81141 Lsat_1_v5_gn_8_81161 Lsat_1_v5_gn_9_113460

Redox homeostasis > thiol-based redox regulation > thioredoxin reductase activities > ferredoxin-dependent thioredoxin reductase (FTR) complex (4):
Lsat_1_v5_gn_4_31381, Lsat_1_v5_gn_4_31280, Lsat_1_v5_gn_4_180660, Lsat_1_v5_gn_0_16560

Identifier: 10.4.1
Parent bin: Redox homeostasis > thiol-based redox regulation
Child terms with annotated genes: Redox homeostasis > thiol-based redox regulation > thioredoxin reductase activities > NADPH-dependent thioredoxin reductase (13); Redox homeostasis > thiol-based redox regulation > thioredoxin reductase activities > ferredoxin-dependent thioredoxin reductase (FTR) complex (4)
